Organism: Elysia chlorotica. Proteins placed by automatic annotation (unreviewed entries).

Member: cytochrome-c oxidase (EC 7.1.1.9). Genes: Co1 (D5J9T8)
  4 Fe(II)-[cytochrome c] + O2 + 8 H(+)(in) = 4 Fe(III)-[cytochrome c] + 2 H2O + 4 H(+)(out) [RHEA:11436]
Other members. Genes: EGW08_015177 (A0A3S0ZGG1), EGW08_023609 (A0A3S1AUH5), EGW08_008681 (A0A3S1C5J9), EGW08_002874 (A0A433U6D2)

Pathway: oxidative phosphorylation (energy metabolism) in Elysia chlorotica.
